# Steroid degradation - Variovorax xiamenensis
KEGG pathway vaw00984
Organism: Variovorax xiamenensis (Prokaryotes > Bacteria > Betaproteobacteria > Variovorax)
The steps and any description are KEGG's general ones. This genome's genes are matched to them by orthology.
Only part of this genome's gene assignments is listed here.
Class: Metabolism > Xenobiotics biodegradation and metabolism

Reactions:
- 3-[(3aS,4S,5R,7aS)-5-Hydroxy-7a-methyl-1-oxooctahydro-1H-inden-4-yl]-3-oxopropanoyl-CoA => Acetyl-CoA + (3aS,4S,5R,7aS)-5-Hydroxy-7a-methyl-1-oxooctahydro-1H-indene-4-carboxyl-CoA. 3-[(3aS,4S,5R,7aS)-5-Hydroxy-7a-methyl-1-oxooctahydro-1H-inden-4-yl]-3-oxopropanoyl-CoA + CoA <=> (3aS,4S,5R,7aS)-5-Hydroxy-7a-methyl-1-oxooctahydro-1H-indene-4-carboxyl-CoA + Acetyl-CoA (R13479, EC 2.3.1.16). Catalysed by acetyl-CoA acyltransferase: SFB74_04855, SFB74_21165, SFB74_28850.
- 9-Carboxy-6-methyl-3,7-dioxononanoyl-CoA => Acetyl-CoA + 7-Carboxy-4-methyl-5-oxoheptanoyl-CoA. 9-Carboxy-6-methyl-3,7-dioxononanoyl-CoA + CoA <=> 7-Carboxy-4-methyl-5-oxoheptanoyl-CoA + Acetyl-CoA (R13483, EC 2.3.1.16). Catalysed by acetyl-CoA acyltransferase: SFB74_04855, SFB74_21165, SFB74_28850.
- 3,24-Dioxocholest-4-en-26-oyl-CoA => Propanoyl-CoA + 3-Oxochol-4-en-24-oyl-CoA. 3,24-Dioxocholest-4-en-26-oyl-CoA + CoA <=> 3-Oxochol-4-en-24-oyl-CoA + Propanoyl-CoA (R13467, EC 2.3.1.16). Catalysed by acetyl-CoA acyltransferase: SFB74_04855, SFB74_21165, SFB74_28850.
- 3,22-Dioxochol-4-en-24-oyl-CoA => Acetyl-CoA + 3-Oxopregnene-20-carboxyl-CoA. 3,22-Dioxochol-4-en-24-oyl-CoA + CoA <=> 3-Oxopregnene-20-carboxyl-CoA + Acetyl-CoA (R13471, EC 2.3.1.16). Catalysed by acetyl-CoA acyltransferase: SFB74_04855, SFB74_21165, SFB74_28850.
